Glycine, serine and threonine metabolism - Psychroflexus sp. ALD_RP9
KEGG pathway psyd00260
Organism: Psychroflexus sp. ALD_RP9 (Prokaryotes > Bacteria > Bacteroidota > Psychroflexus)
Projected from a reference pathway through KEGG orthologs, so not all of it need apply to this organism.
Only part of this genome's gene assignments is listed here.
Class: Metabolism > Amino acid metabolism

[Glycine cleavage system (module M00621, complete in this genome)]
1) Glycine + Lipoylprotein <=> [Protein]-S8-aminomethyldihydrolipoyllysine + CO2 (R03425, EC 1.4.4.2). Catalysed by glycine cleavage system P protein (glycine dehydrogenase): gcvP (IMZ30_07865).
2) [Protein]-S8-aminomethyldihydrolipoyllysine + Tetrahydrofolate <=> Dihydrolipoylprotein + 5,10-Methylenetetrahydrofolate + Ammonia (R04125, EC 2.1.2.10). Catalysed by glycine cleavage system T protein (aminomethyltransferase): gcvT (IMZ30_09755).
3) Dihydrolipoylprotein => Lipoylprotein. Dihydrolipoylprotein + NAD+ <=> Lipoylprotein + NADH + H+ (R03815, EC 1.8.1.4). Catalysed by dihydrolipoyl dehydrogenase: lpdA (IMZ30_00315), lpdA (IMZ30_01890).
4) From the substrate of step 2: Glycine + Tetrahydrofolate => Ammonia + 5,10-Methylenetetrahydrofolate. Glycine + Tetrahydrofolate + NAD+ <=> 5,10-Methylenetetrahydrofolate + Ammonia + CO2 + NADH + H+ (R01221, EC 1.4.1.27). Catalysed by glycine cleavage system P protein (glycine dehydrogenase): gcvP; dihydrolipoyl dehydrogenase: lpdA; glycine cleavage system T protein (aminomethyltransferase): gcvT; glycine cleavage system H protein: gcvH (IMZ30_06690).

[Serine biosynthesis, glycerate-3P => serine (module M00020, partly present)]
1) 3-Phospho-D-glycerate <=> 3-Phosphonooxypyruvate. 3-Phospho-D-glycerate + NAD+ <=> 3-Phosphonooxypyruvate + NADH + H+ (R01513, EC 1.1.1.95). Catalysed by D-3-phosphoglycerate dehydrogenase / 2-oxoglutarate reductase: IMZ30_05995, IMZ30_11580.
2) 3-Phosphonooxypyruvate <=> O-Phospho-L-serine. O-Phospho-L-serine + 2-Oxoglutarate <=> 3-Phosphonooxypyruvate + L-Glutamate (R04173, EC 2.6.1.52). Catalysed by phosphoserine aminotransferase: serC (IMZ30_11575).
3) O-Phospho-L-serine => L-Serine. Reaction R00582.

[Further reactions]
  L-Aspartate => 4-Phospho-L-aspartate. ATP + L-Aspartate <=> ADP + 4-Phospho-L-aspartate (R00480, EC 2.7.2.4). Catalysed by aspartate kinase: IMZ30_06010.
  4-Phospho-L-aspartate => L-Aspartate 4-semialdehyde. L-Aspartate 4-semialdehyde + Orthophosphate + NADP+ <=> 4-Phospho-L-aspartate + NADPH + H+ (R02291, EC 1.2.1.11). Catalysed by aspartate-semialdehyde dehydrogenase: IMZ30_06990.
  Glycine <=> L-Serine. 5,10-Methylenetetrahydrofolate + Glycine + H2O <=> Tetrahydrofolate + L-Serine (R00945, EC 2.1.2.1). Catalysed by glycine hydroxymethyltransferase: IMZ30_01315.
  L-Serine => Pyruvate. L-Serine <=> Pyruvate + Ammonia (R00220, EC 4.3.1.17). Catalysed by L-serine dehydratase: IMZ30_09900.
  L-Serine + L-Homocysteine => L-Cystathionine. L-Serine + L-Homocysteine <=> L-Cystathionine + H2O (R01290, EC 4.2.1.22). Catalysed by cystathionine beta-synthase: IMZ30_01750, IMZ30_02145.
  L-Threonine <=> Glycine. L-Threonine <=> Glycine + Acetaldehyde (R00751, EC 4.1.2.48). Catalysed by threonine aldolase: IMZ30_01445.
  Glycine <=> L-2-Amino-3-oxobutanoic acid. Acetyl-CoA + Glycine <=> CoA + L-2-Amino-3-oxobutanoic acid (R00371, EC 2.3.1.29). Catalysed by glycine C-acetyltransferase: IMZ30_01745, kbl (IMZ30_03895).
  Glycine <=> L-Allothreonine. L-Allothreonine <=> Glycine + Acetaldehyde (R06171, EC 4.1.2.48). Catalysed by threonine aldolase: IMZ30_01445.
  L-Allothreonine => L-2-Amino-3-oxobutanoic acid. L-Allothreonine + NADP+ <=> L-2-Amino-3-oxobutanoic acid + NADPH + H+ (R10851, EC 1.1.1.381). Catalysed by 3-hydroxy acid dehydrogenase / malonic semialdehyde reductase: IMZ30_00105.
  L-Serine <=> D-Serine (R00589, EC 5.1.1.10). Catalysed by amino-acid racemase: IMZ30_08675.
  L-Serine => L-Cysteine. L-Serine + Hydrogen sulfide <=> L-Cysteine + H2O (R00891, EC 4.2.1.22). Catalysed by cystathionine beta-synthase: IMZ30_01750, IMZ30_02145.
  L-Serine => Phosphatidylserine. CDP-diacylglycerol + L-Serine <=> CMP + Phosphatidylserine (R01800, EC 2.7.8.8). Catalysed by CDP-diacylglycerol---serine O-phosphatidyltransferase: IMZ30_08775.
  L-Serine => L-Tryptophan. L-Serine + Indoleglycerol phosphate <=> L-Tryptophan + D-Glyceraldehyde 3-phosphate + H2O (R02722, EC 4.2.1.20). Catalysed by tryptophan synthase alpha chain: IMZ30_00070; tryptophan synthase beta chain: trpB (IMZ30_00065).
  D-Glycerate <=> Hydroxypyruvate. D-Glycerate + NAD+ <=> Hydroxypyruvate + NADH + H+ (R01388, EC 1.1.1.81). Catalysed by glyoxylate/hydroxypyruvate reductase: IMZ30_08495.
  D-Glycerate <=> Hydroxypyruvate. D-Glycerate + NADP+ <=> Hydroxypyruvate + NADPH + H+ (R01392, EC 1.1.1.79, 1.1.1.81). Catalysed by glyoxylate/hydroxypyruvate reductase: IMZ30_08495.
  2-Phospho-D-glycerate <=> 3-Phospho-D-glycerate (R01518, EC 5.4.2.12). Catalysed by 2,3-bisphosphoglycerate-independent phosphoglycerate mutase: IMZ30_02310.

[Modules complete in this genome]
  Glycine cleavage system (M00621)
